Fatty acid beta-oxidation in Amycolatopsis bartoniae

Class: Lipid metabolism. Proteins placed by automatic annotation (unreviewed entries).

Member: 3-hydroxyacyl-CoA dehydrogenase (EC 1.1.1.35). Genes: fadB (GCM10017566_20140, A0A8H9ITX0), GCM10017566_43370 (A0A8H9J1M6)
  a (3S)-3-hydroxyacyl-CoA + NAD(+) = a 3-oxoacyl-CoA + NADH + H(+) [RHEA:22432]
Other members. Genes: paaG (GCM10017566_25260, A0A8H9MC45)
